Organism: Triticum dicoccoides
Source: MapMan bin assignment (PLAZA 5.0)

Genes assigned to this bin (2):
- LOC119332565 (uncharacterized LOC119332565)
- LOC119340097 (uncharacterized LOC119340097)

MapMan bin: DNA damage response > nucleotide excision repair (NER) > multi-functional TFIIh complex > CAK kinase module > scaffolding subunit TFB3
Identifier: 14.6.3.1.1
Parent bin: DNA damage response > nucleotide excision repair (NER) > multi-functional TFIIh complex > CAK kinase module
